# Phytohormone action > brassinosteroid > perception and signal transduction > receptor complex > signalling protein kinase (BSK)

Organism: Trochodendron aralioides
Source: MapMan bin assignment (PLAZA 5.0)

Genes assigned to this bin (12):
- TAR623G0141
- TAR628G1672
- TAR636G1850
- TAR629G1138
- TAR636G3002
- TAR633G1949
- TAR376G0610
- TAR375G0685
- TAR625G0720
- TAR381G0399
- TAR369G0239
- TAR623G1690

Identifier: 11.3.2.1.4
Parent bin: Phytohormone action > brassinosteroid > perception and signal transduction > receptor complex
